Flagellar assembly - Rosistilla ulvae
KEGG pathway ruv02040
Organism: Rosistilla ulvae (Prokaryotes > Bacteria > Planctomycetota > Rosistilla)
Projected from a reference pathway through KEGG orthologs, so not all of it need apply to this organism.
Class: Cellular Processes > Cell motility

[Genes]
- EC9_09190: flagellar hook-basal body protein FliE [K02408]
- EC9_09180: flagellar MS-ring protein [K02409]
- fliG_1 (EC9_09760): Flagellar motor switch protein FliG [K02410]
- fliG_2 (EC9_42600): Flagellar motor switch protein FliG [K02410]
- yscN (EC9_09740): putative ATP synthase YscN [K02412; EC 7.4.2.8]
- EC9_09730: flagellar biosynthesis chaperone [K02413]
- EC9_09710: flagellar hook-length control protein [K02414]
- fliM (EC9_07210): Flagellar motor switch protein FliM [K02416]
- fliN_1 (EC9_01780): Flagellar motor switch protein FliN [K02417]
- fliN_2 (EC9_34360): Flagellar motor switch protein FliN [K02417]
- EC9_01770: Flagellar biosynthesis protein, FliO [K02418]
- fliP (EC9_01750): Flagellar biosynthetic protein FliP precursor [K02419]
- fliQ (EC9_01740): Flagellar biosynthetic protein FliQ [K02420]
- EC9_01730: flagellar biosynthesis protein FliR [K02421]
- flhA (EC9_12580): Flagellar biosynthesis protein FlhA [K02400]
- flhB (EC9_01720): Flagellar biosynthetic protein FlhB [K02401]
- EC9_13780: flagellar basal body P-ring biosynthesis protein FlgA [K02386]
- flgB (EC9_09210): Flagellar basal body rod protein FlgB [K02387]
- flgC (EC9_09200): Flagellar basal-body rod protein FlgC [K02388]
- flgD (EC9_09700): Basal-body rod modification protein FlgD [K02389]
- flgE (EC9_09690): Flagellar hook protein FlgE [K02390]
- flgG_2 (EC9_13800): Flagellar basal-body rod protein FlgG [K02391]
- flgG_1 (EC9_13790): Flagellar basal-body rod protein FlgG [K02392]
- flgH (EC9_13770): Flagellar L-ring protein precursor [K02393]
- flgI (EC9_13740): Flagellar P-ring protein precursor [K02394]
- flgK (EC9_21230): Flagellar hook-associated protein 1 [K02396]
- EC9_14720: flagellar protein FliS [K02422]
- pomA (EC9_01810): Chemotaxis protein PomA [K02556]
- motB (EC9_01800): Motility protein B [K02557]
- EC9_10770: Anti-sigma-28 factor, FlgM [K02398]
- rpoS_1 (EC9_45220): RNA polymerase sigma factor RpoS [K03086]
- sigA_1 (EC9_06690): RNA polymerase sigma factor SigA [K03086]
- sigA_2 (EC9_09840): RNA polymerase sigma factor SigA [K03086]
- sigA_3 (EC9_14180): RNA polymerase sigma factor SigA [K03086]
- sigA_4 (EC9_18200): RNA polymerase sigma factor SigA [K03086]
- sigA_5 (EC9_27840): RNA polymerase sigma factor SigA [K03086]
- sigA_6 (EC9_46850): RNA polymerase sigma factor SigA [K03086]
- rpoS_2 (EC9_50200): RNA polymerase sigma factor RpoS [K03086]
- rpoN (EC9_23510): RNA polymerase sigma-54 factor [K03092]
- fliA (EC9_12550): RNA polymerase sigma factor FliA [K02405]
